# RNA processing > pre-RNA splicing > spliceosome-associated non-snRNP MOS4-associated complex (MAC) > associated components > component SKIP/MAC6

Organism: Spirodela polyrhiza
Source: MapMan bin assignment (MapMan store resource 545)

Genes assigned to this bin (1):
- spipo4g0045000

Identifier: 16.1.3.2.2
Parent bin: RNA processing > pre-RNA splicing > spliceosome-associated non-snRNP MOS4-associated complex (MAC) > associated components
